MapMan bin: Photosynthesis > photophosphorylation > photosystem II > LHC-II complex
Species: Lolium perenne
Database: MapMan bin assignment (PLAZA 5.0)
Identifier: 1.1.1.1
Parent bin: Photosynthesis > photophosphorylation > photosystem II
Child terms with annotated genes: Photosynthesis > photophosphorylation > photosystem II > LHC-II complex > component LHCb1/2/3 (18); Photosynthesis > photophosphorylation > photosystem II > LHC-II complex > component LHCb4 (1); Photosynthesis > photophosphorylation > photosystem II > LHC-II complex > component LHCb5 (1); Photosynthesis > photophosphorylation > photosystem II > LHC-II complex > component LHCb6 (1); Photosynthesis > photophosphorylation > photosystem II > LHC-II complex > component LHCq (1)

Photosynthesis > photophosphorylation > photosystem II > LHC-II complex > component LHCb1/2/3 (18):
- V3.Lp_chr1_0G18450
- V3.Lp_chr1_0G18456
- V3.Lp_chr1_0G688
- V3.Lp_chr4_0G16708
- V3.Lp_chr5_0G18156
- V3.Lp_chr5_0G3216
- V3.Lp_chr5_0G3220
- V3.Lp_chr5_0G3224
- V3.Lp_chr5_0G5754
- V3.Lp_chr6_0G5682
- V3.Lp_chr6_0G5684
- V3.Lp_chr6_0G5686
- V3.Lp_chr6_0G5688
- V3.Lp_chr7_0.1G2532
- V3.Lp_chr7_0.1G2534
- V3.Lp_chr7_0.1G4512
- V3.Lp_chr7_0.1G4514
- V3.Lp_chr7_0.1G4518

Photosynthesis > photophosphorylation > photosystem II > LHC-II complex > component LHCb4 (1):
V3.Lp_chr2_0G6922

Photosynthesis > photophosphorylation > photosystem II > LHC-II complex > component LHCb5 (1):
V3.Lp_chr4_0G10718

Photosynthesis > photophosphorylation > photosystem II > LHC-II complex > component LHCb6 (1):
V3.Lp_chr2_0G21926

Photosynthesis > photophosphorylation > photosystem II > LHC-II complex > component LHCq (1):
V3.Lp_chr5_0G10960
